Organism: Bifidobacterium pseudolongum PV8-2. Proteins placed by automatic annotation (unreviewed entries).

Sub-pathway: IMP from 5-formamido-1-(5-phospho-D-ribosyl)imidazole-4-carboxamide
Step 1 of 1: IMP cyclohydrolase (EC 3.5.4.10); phosphoribosylaminoimidazolecarboxamide formyltransferase (EC 2.1.2.3). Genes: purH (AH67_04395, A0A0A7I7P1)
  IMP + H2O = 5-formamido-1-(5-phospho-D-ribosyl)imidazole-4-carboxamide [RHEA:18445]
  (6R)-10-formyltetrahydrofolate + 5-amino-1-(5-phospho-beta-D-ribosyl)imidazole-4-carboxamide = 5-formamido-1-(5-phospho-D-ribosyl)imidazole-4-carboxamide + (6S)-5,6,7,8-tetrahydrofolate [RHEA:22192]

Sub-pathway: N(1)-(5-phospho-D-ribosyl)glycinamide from 5-phospho-alpha-D-ribose 1-diphosphate
Step 1 of 2: amidophosphoribosyltransferase (EC 2.4.2.14). Genes: purF (AH67_03325, A0A0A7I7R5)
  5-phospho-beta-D-ribosylamine + L-glutamate + diphosphate = 5-phospho-alpha-D-ribose 1-diphosphate + L-glutamine + H2O [RHEA:14905]
Step 2 of 2: phosphoribosylamine--glycine ligase (EC 6.3.4.13). Genes: purD (AH67_03315, A0A0A7IB79)
  5-phospho-beta-D-ribosylamine + glycine + ATP = N(1)-(5-phospho-beta-D-ribosyl)glycinamide + ADP + phosphate + H(+) [RHEA:17453]

Sub-pathway: N(2)-formyl-N(1)-(5-phospho-D-ribosyl)glycinamide from N(1)-(5-phospho-D-ribosyl)glycinamide (formate route)
Step 1 of 1: phosphoribosylglycinamide formyltransferase 2 (EC 6.3.1.21). Genes: purT (AH67_03395, A0A0A7I7S2)
  N(1)-(5-phospho-beta-D-ribosyl)glycinamide + formate + ATP = N(2)-formyl-N(1)-(5-phospho-beta-D-ribosyl)glycinamide + ADP + phosphate + H(+) [RHEA:24829]

Sub-pathway: 5-amino-1-(5-phospho-D-ribosyl)imidazole from N(2)-formyl-N(1)-(5-phospho-D-ribosyl)glycinamide
Step 2 of 2: phosphoribosylformylglycinamidine cyclo-ligase (EC 6.3.3.1). Genes: purM (AH67_03320, A0A0A7IA29)
  2-formamido-N(1)-(5-O-phospho-beta-D-ribosyl)acetamidine + ATP = 5-amino-1-(5-phospho-beta-D-ribosyl)imidazole + ADP + phosphate + H(+) [RHEA:23032]

Sub-pathway: 5-amino-1-(5-phospho-D-ribosyl)imidazole-4-carboxylate from 5-amino-1-(5-phospho-D-ribosyl)imidazole (N5-CAIR route)
Step 1 of 2: 5-(carboxyamino)imidazole ribonucleotide synthase (EC 6.3.4.18). Genes: purK (AH67_03280, A0A0A7I757)
  5-amino-1-(5-phospho-beta-D-ribosyl)imidazole + hydrogencarbonate + ATP = 5-carboxyamino-1-(5-phospho-D-ribosyl)imidazole + ADP + phosphate + 2 H(+) [RHEA:19317]
Step 2 of 2: 5-(carboxyamino)imidazole ribonucleotide mutase (EC 5.4.99.18). Genes: purE (AH67_03275, A0A0A7I718)
  5-carboxyamino-1-(5-phospho-D-ribosyl)imidazole + H(+) = 5-amino-1-(5-phospho-D-ribosyl)imidazole-4-carboxylate [RHEA:13193]

Sub-pathway: 5-amino-1-(5-phospho-D-ribosyl)imidazole-4-carboxamide from 5-amino-1-(5-phospho-D-ribosyl)imidazole-4-carboxylate
Step 1 of 2: phosphoribosylaminoimidazolesuccinocarboxamide synthase (EC 6.3.2.6). Genes: purC (AH67_03390, A0A0A7IA36)
  5-amino-1-(5-phospho-D-ribosyl)imidazole-4-carboxylate + L-aspartate + ATP = (2S)-2-[5-amino-1-(5-phospho-beta-D-ribosyl)imidazole-4-carboxamido]succinate + ADP + phosphate + 2 H(+) [RHEA:22628]

Pathway: IMP biosynthesis via de novo pathway (purine metabolism) in Bifidobacterium pseudolongum PV8-2.
